Organism: Citrus clementina
Source: MapMan bin assignment (PLAZA 5.0)

Genes assigned to this bin (1):
- LOC18050371 (NEDD8-activating enzyme E1 regulatory subunit AXR1)

MapMan bin: Protein homeostasis > ubiquitin-proteasome system > ubiquitin-fold protein conjugation > RUB/NEDD8 conjugation (neddylation) > RUB activating E1 heterodimer > small component AXR1/AXL
Identifier: 19.2.2.3.2.2
Parent bin: Protein homeostasis > ubiquitin-proteasome system > ubiquitin-fold protein conjugation > RUB/NEDD8 conjugation (neddylation) > RUB activating E1 heterodimer
